One subsystem of EMBL GEMs Anaeroarcus burkinensis DSM 6283, a genome-scale metabolic model of Anaeroarcus burkinensis DSM 6283: 6 reactions and 6 genes.
The model file names no subsystems; reactions are grouped by the subsystem or pathway that their identifiers have in BiGG, VMH, KEGG or MetaCyc, so a group may be only a fragment of its pathway.

- 2 Fe3+ [extracellular space] + Ubiquinol [cytosol] -> 2 Fe2+ [extracellular space] + 2 H+ [extracellular space] + Ubiquinone [cytosol]. Quinon:iron(III) oxidoreductase, no gene assigned.
- 2 Flavodoxin reduced + H+ + Nicotinamide adenine dinucleotide - reduced + 2 Nicotinamide adenine dinucleotide phosphate <-> 2 Flavodoxin semi oxidized + Nicotinamide adenine dinucleotide + 2 Nicotinamide adenine dinucleotide phosphate - reduced in the cytosol. Flavodoxin : nadp reductase, no gene assigned.
- Flavin adenine dinucleotide reduced + 2 Nicotinamide adenine dinucleotide + Ferredoxin (reduced form 4:2) <-> Flavin adenine dinucleotide oxidized + 2 Nicotinamide adenine dinucleotide - reduced + Ferredoxin (oxidized form 4:2) in the cytosol. NAD:FAD oxidoreductase, encoded by WP_027936737.1 and WP_027936738.1.
- 3 H+ [cytosol] + Nicotinamide adenine dinucleotide - reduced [cytosol] + Ubiquinone [cytosol] -> Nicotinamide adenine dinucleotide [cytosol] + 2 H+ [extracellular space] + Ubiquinol [cytosol]. NADH dehydrogenase, encoded by WP_018703396.1 or WP_027937353.1.
- Nicotinamide adenine dinucleotide - reduced + 2 Rubredoxin oxidized -> H+ + Nicotinamide adenine dinucleotide + 2 Rubredoxin reduced in the cytosol. Rubredoxin oxidoreductase, encoded by WP_018702205.1 and WP_027937485.1.
- 4 H+ + O2 + 4 Rubredoxin reduced -> 2 H2O + 4 Rubredoxin oxidized in the cytosol. Rubredoxin oxygen reductase, no gene assigned.

Genes: WP_027936737.1, WP_027936738.1, WP_018703396.1, WP_027937353.1, WP_018702205.1, WP_027937485.1

Subsystem: Energy Metabolism